# Limonene and pinene degradation - Streptomyces platensis
KEGG pathway spla00903
Organism: Streptomyces platensis (Prokaryotes > Bacteria > Actinomycetota > Streptomyces)
Genes are placed on KEGG's reference pathway by orthology. The organism may not use every step.
Only part of this genome's gene assignments is listed here.
Class: Metabolism > Metabolism of terpenoids and polyketides

Reactions
  Perillyl aldehyde => Perillic acid. Perillyl aldehyde + H2O + NAD+ <=> Perillic acid + NADH + H+ (R06366, EC 1.2.1.3). Catalysed by aldehyde dehydrogenase (NAD+): CP981_08400, CP981_11735, CP981_21950, CP981_24535.
